Peptidoglycan recycling in Methylomonas koyamae

Class: Cell wall biogenesis. Proteins placed by automatic annotation (unreviewed entries).

Member: anhydro-N-acetylmuramic acid kinase (EC 2.7.1.170). Genes: anmK (A1355_10420, A0A177NEQ2)
  1,6-anhydro-N-acetyl-beta-muramate + ATP + H2O = N-acetyl-D-muramate 6-phosphate + ADP + H(+) [RHEA:24952]
Member: UDP-N-acetylmuramate L-alanyl-gamma-D-glutamyl-meso-2,6-diaminoheptanedioate ligase (EC 6.3.2.45). Genes: mpl (A1355_02025, A0A177NWR5)
  UDP-N-acetyl-alpha-D-muramate + L-alanyl-gamma-D-glutamyl-meso-2,6-diaminopimelate + ATP = UDP-N-acetyl-alpha-D-muramoyl-L-alanyl-gamma-D-glutamyl-meso-2,6-diaminopimelate + ADP + phosphate + H(+) [RHEA:29563]
Other members. Genes: nagZ (A1355_10210, A0A177ND80)
